Pyrimidine catabolism in Bacillus patagoniensis DSM 16117
Subsystem of EMBL GEMs Bacillus patagoniensis DSM 16117, a genome-scale metabolic model of Bacillus patagoniensis DSM 16117. It holds 3 reactions and 2 genes.
The model file names no subsystems; reactions are grouped by the subsystem or pathway that their identifiers have in BiGG, VMH, KEGG or MetaCyc, so a group may be only a fragment of its pathway.

reaction | equation | compartment | EC | gene rule | PMID
DHPM1: Dihydropyrimidinase (5,6-dihydrouracil) | 5,6-dihydrouracil + H2O → H+ + N-Carbamoyl-beta-alanine | cytosol | 3.5.2.2 | - | -
UPPN: B-ureidopropionase | 2 H+ + H2O + N-Carbamoyl-beta-alanine → Beta-Alanine + CO2 + Ammonium | cytosol | 3.5.1.6 | WP_078393931.1 | -
DURAD: Dihydrouracil dehydrogenase (NADP) | 5,6-dihydrouracil + Nicotinamide adenine dinucleotide phosphate ⇌ H+ + Nicotinamide adenine dinucleotide phosphate - reduced + Uracil | cytosol | 1.3.1.2 | WP_078393934.1 | -